Pentose phosphate pathway in Candidatus Scalindua japonica

Class: Carbohydrate degradation. Proteins placed by automatic annotation (unreviewed entries).

Sub-pathway: D-glyceraldehyde 3-phosphate and beta-D-fructose 6-phosphate from D-ribose 5-phosphate and D-xylulose 5-phosphate (non-oxidative stage)
Step 2 of 3: transaldolase (EC 2.2.1.2). Genes: tal (SCALIN_C22_0009, A0A286TZI7)
  D-sedoheptulose 7-phosphate + D-glyceraldehyde 3-phosphate = D-erythrose 4-phosphate + beta-D-fructose 6-phosphate [RHEA:17053]

Sub-pathway: D-ribulose 5-phosphate from D-glucose 6-phosphate (oxidative stage)
Step 1 of 3: glucose-6-phosphate dehydrogenase (NADP(+)) (EC 1.1.1.49); glucose-6-phosphate dehydrogenase [NAD(P)(+)] (EC 1.1.1.363). Genes: zwf (SCALIN_C31_0058, A0A286U2Q7)
  D-glucose 6-phosphate + NADP(+) = 6-phospho-D-glucono-1,5-lactone + NADPH + H(+) [RHEA:15841]
Step 2 of 3: 6-phosphogluconolactonase (EC 3.1.1.31). Genes: pgl (SCALIN_C31_0056, A0A286U2X3)
  6-phospho-D-glucono-1,5-lactone + H2O = 6-phospho-D-gluconate + H(+) [RHEA:12556]
Step 3 of 3: phosphogluconate dehydrogenase (NADP(+)-dependent, decarboxylating) (EC 1.1.1.44). Genes: yqjI (SCALIN_C31_0057, A0A286U2R2)
  6-phospho-D-gluconate + NADP(+) = D-ribulose 5-phosphate + CO2 + NADPH [RHEA:10116]
